Pathway: Two-component system - Thermus parvatiensis
KEGG pathway tpar02020
Organism: Thermus parvatiensis (Prokaryotes > Bacteria > Deinococcota > Thermus)
Genes are placed on KEGG's reference pathway by orthology. The organism may not use every step.
Class: Environmental Information Processing > Signal transduction

Two-component signal transduction systems enable bacteria to sense, respond, and adapt to changes in their environment or in their intracellular state. Each two-component system consists of a sensor protein-histidine kinase (HK) and a response regulator (RR). In the prototypical two-component pathway, the sensor HK phosphorylates its own conserved His residue in response to a signal(s) in the environment. Subsequently, the phosphoryl group of HK is transferred onto a specific Asp residue on the RR. The activated RR can then effect changes in cellular physiology, often by regulating gene expression. Two-component pathways thus often enable cells to sense and respond to stimuli by inducing changes in transcription.

[Interactions and regulation (reference wiring, genes placed by orthology)]
* AV541_05600 [narL] induces expression of narZ.
* AV541_03985 [liaR] induces expression of AV541_03985 [liaR].

[Genes]
* AV541_10660: alkaline phosphatase [K01077; EC 3.1.3.1]
* AV541_00235: protein sphX [K02040]
* AV541_04125: serine protease [K04771; EC 3.4.21.107]
* AV541_09310: serine protease [K04771; EC 3.4.21.107]
* AV541_00915: chromosomal replication initiation protein DnaA [K02313]
* AV541_01165: ABC transporter ATP-binding protein [K09697; EC 7.2.2.4]
* AV541_01170: sodium ABC transporter permease [K09696]
* AV541_05600: LuxR family transcriptional regulator [K07684]
* narZ (AV541_10955): nitrate reductase [K00370; EC 1.7.5.1, 1.7.99.-]
* AV541_05975: fatty acid desaturase [K10255; EC 1.14.19.23, 1.14.19.45]
* AV541_03985: two-component system response regulator [K11618]
* AV541_04095: glutamine synthetase [K01915; EC 6.3.1.2]
* AV541_04630: pili assembly chaperone [K02650]
* AV541_02925: transcriptional regulator [K10914]
* AV541_03605: Crp/Fnr family transcriptional regulator [K10914]
* AV541_05660: transporter [K12340]
* AV541_04865: phosphotyrosine protein phosphatase [K25307; EC 3.1.3.48]
* AV541_04165: UDP-N-acetyl glucosamine 2-epimerase [K01791; EC 5.1.3.14]
